Thiamine diphosphate biosynthesis in Salinimicrobium sediminis

Class: Cofactor biosynthesis. Proteins placed by automatic annotation (unreviewed entries).

Sub-pathway: thiamine diphosphate from thiamine phosphate
Step 1 of 1: thiamine-phosphate kinase (EC 2.7.4.16). Genes: thiL (SAMN06296241_0646, A0A285X279)
  thiamine phosphate + ATP = thiamine diphosphate + ADP [RHEA:15913]
